Selenocysteinyl-tRNA(Sec) biosynthesis in Kibdelosporangium phytohabitans

Class: Aminoacyl-tRNA biosynthesis. Proteins placed by automatic annotation (unreviewed entries).

Sub-pathway: L-seryl-tRNA(Sec) from L-serine and tRNA(Sec)
Step 1 of 1: serine--tRNA ligase (EC 6.1.1.11). Genes: serS (AOZ06_00835, A0A0N9HUL7)
  tRNA(Sec) + L-serine + ATP = L-seryl-tRNA(Sec) + AMP + diphosphate + H(+) [RHEA:42580]
  tRNA(Ser) + L-serine + ATP = L-seryl-tRNA(Ser) + AMP + diphosphate + H(+) [RHEA:12292]

Sub-pathway: selenocysteinyl-tRNA(Sec) from L-seryl-tRNA(Sec) (bacterial route)
Step 1 of 1: L-seryl-tRNA(Sec) selenium transferase (EC 2.9.1.1). Genes: selA (AOZ06_30605, A0A0N9HTU9)
  L-seryl-tRNA(Sec) + selenophosphate + H(+) = L-selenocysteinyl-tRNA(Sec) + phosphate [RHEA:22728]
